5-phospho-alpha-D-ribose 1-diphosphate biosynthesis in Halonotius terrestris

Class: Metabolic intermediate biosynthesis. Proteins placed by automatic annotation (unreviewed entries).

Sub-pathway: 5-phospho-alpha-D-ribose 1-diphosphate from D-ribose 5-phosphate (route I)
Step 1 of 1: ribose-phosphate diphosphokinase (EC 2.7.6.1). Genes: prs (EGH24_03050, A0A8J8PED5)
  D-ribose 5-phosphate + ATP = 5-phospho-alpha-D-ribose 1-diphosphate + AMP + H(+) [RHEA:15609]
